MapMan bin: Cell wall organisation > cutin and suberin > cuticular lipid formation > acyl-reduction pathway > fatty acyl CoA reductase
Species: Zea mays
Database: MapMan bin assignment (PLAZA 5.0)
Identifier: 21.9.1.6.1
Parent bin: Cell wall organisation > cutin and suberin > cuticular lipid formation > acyl-reduction pathway

Genes assigned to this bin (4):
LOC100272790 LOC100285021 LOC100501369 LOC103643196
